# Cell cycle organisation > cytokinesis > phragmoplast microtubule organization > Kinesin-12-regulating protein kinase (TIO)

Organism: Carica papaya
Source: MapMan bin assignment (PLAZA 5.0)

Genes assigned to this bin (2):
- Cpa.g.c41347
- Cpa.g.c44189

Identifier: 13.4.3.2
Parent bin: Cell cycle organisation > cytokinesis > phragmoplast microtubule organization
